L-leucine degradation in Callorhinchus milii

Class: Amino-acid degradation. Proteins placed by automatic annotation (unreviewed entries).

Sub-pathway: (S)-3-hydroxy-3-methylglutaryl-CoA from 3-isovaleryl-CoA
Step 1 of 3: isovaleryl-CoA dehydrogenase (EC 1.3.8.4); short-chain acyl-CoA dehydrogenase (EC 1.3.8.1). Genes: ENSCMIG00000019372.1 (A0A4W3K718)
  3-methylbutanoyl-CoA + oxidized [electron-transfer flavoprotein] + H(+) = 3-methylbut-2-enoyl-CoA + reduced [electron-transfer flavoprotein] [RHEA:12276]
  butanoyl-CoA + oxidized [electron-transfer flavoprotein] + H(+) = (2E)-butenoyl-CoA + reduced [electron-transfer flavoprotein] [RHEA:24004]
  pentanoyl-CoA + oxidized [electron-transfer flavoprotein] + H(+) = (2E)-pentenoyl-CoA + reduced [electron-transfer flavoprotein] [RHEA:43456]
  hexanoyl-CoA + oxidized [electron-transfer flavoprotein] + H(+) = (2E)-hexenoyl-CoA + reduced [electron-transfer flavoprotein] [RHEA:43464]
Step 1 of 3: isovaleryl-CoA dehydrogenase (EC 1.3.8.4); short-chain acyl-CoA dehydrogenase (EC 1.3.8.1). Genes: ENSCMIG00000019372.1 (A0A4W3JUT5)
  3-methylbutanoyl-CoA + oxidized [electron-transfer flavoprotein] + H(+) = 3-methylbut-2-enoyl-CoA + reduced [electron-transfer flavoprotein] [RHEA:12276]
  pentanoyl-CoA + oxidized [electron-transfer flavoprotein] + H(+) = (2E)-pentenoyl-CoA + reduced [electron-transfer flavoprotein] [RHEA:43456]
  butanoyl-CoA + oxidized [electron-transfer flavoprotein] + H(+) = (2E)-butenoyl-CoA + reduced [electron-transfer flavoprotein] [RHEA:24004]
  hexanoyl-CoA + oxidized [electron-transfer flavoprotein] + H(+) = (2E)-hexenoyl-CoA + reduced [electron-transfer flavoprotein] [RHEA:43464]
Step 1 of 3: isovaleryl-CoA dehydrogenase (EC 1.3.8.4); short-chain acyl-CoA dehydrogenase (EC 1.3.8.1). Genes: V9KJ36, ENSCMIG00000019372.1 (A0A4W3JUU5)
  3-methylbutanoyl-CoA + oxidized [electron-transfer flavoprotein] + H(+) = 3-methylbut-2-enoyl-CoA + reduced [electron-transfer flavoprotein] [RHEA:12276]
  pentanoyl-CoA + oxidized [electron-transfer flavoprotein] + H(+) = (2E)-pentenoyl-CoA + reduced [electron-transfer flavoprotein] [RHEA:43456]
  hexanoyl-CoA + oxidized [electron-transfer flavoprotein] + H(+) = (2E)-hexenoyl-CoA + reduced [electron-transfer flavoprotein] [RHEA:43464]
  butanoyl-CoA + oxidized [electron-transfer flavoprotein] + H(+) = (2E)-butenoyl-CoA + reduced [electron-transfer flavoprotein] [RHEA:24004]
Step 1 of 3: isovaleryl-CoA dehydrogenase (EC 1.3.8.4); short-chain acyl-CoA dehydrogenase (EC 1.3.8.1). Genes: ENSCMIG00000019372.1 (A0A4W3K723)
  3-methylbutanoyl-CoA + oxidized [electron-transfer flavoprotein] + H(+) = 3-methylbut-2-enoyl-CoA + reduced [electron-transfer flavoprotein] [RHEA:12276]
  hexanoyl-CoA + oxidized [electron-transfer flavoprotein] + H(+) = (2E)-hexenoyl-CoA + reduced [electron-transfer flavoprotein] [RHEA:43464]
  butanoyl-CoA + oxidized [electron-transfer flavoprotein] + H(+) = (2E)-butenoyl-CoA + reduced [electron-transfer flavoprotein] [RHEA:24004]
  pentanoyl-CoA + oxidized [electron-transfer flavoprotein] + H(+) = (2E)-pentenoyl-CoA + reduced [electron-transfer flavoprotein] [RHEA:43456]
Step 2 of 3: methylcrotonoyl-CoA carboxylase (EC 6.4.1.4). Genes: V9KNW1, V9KNY1, V9KPP7, ENSCMIG00000000852.1 (A0A4W3GD74), mccc2 (A0A4W3HPP6)
  3-methylbut-2-enoyl-CoA + hydrogencarbonate + ATP = 3-methyl-(2E)-glutaconyl-CoA + ADP + phosphate + H(+) [RHEA:13589]
